Organism: Kingella kingae NCTC10529, genome GCF_900475905.1 (Betaproteobacteria); 3 of 5 orthologous groups of one pathway present.

- DeoD, Purine-nucleoside phosphorylase (COG0813; EC 2.4.2.1): DQN52_RS06155 (WP_003785900.1, 236 aa)
  (1) a purine D-ribonucleoside + phosphate = a purine nucleobase + alpha-D-ribose 1-phosphate. (2) a purine 2'-deoxy-D-ribonucleoside + phosphate = a purine nucleobase + 2-deoxy-alpha-D-ribose 1-phosphate
- Apt, Adenine/guanine phosphoribosyltransferases (COG0503; EC 2.4.2.7): DQN52_RS09650 (WP_003784993.1, 186 aa)
  AMP + diphosphate = 5-phospho-alpha-D-ribose 1-diphosphate + adenine
- Hpt1, Hypoxanthine phosphoribosyltransferase (COG2236; EC  2.4.2.8;EC 2.4.2.22): DQN52_RS04000 (WP_003791369.1, 179 aa)
  IMP + diphosphate = hypoxanthine + 5-phospho-alpha-D-ribose 1-diphosphate; XMP + diphosphate = xanthine + 5-phospho-alpha-D-ribose 1-diphosphate
Not found in this genome: XapA (COG0005), HptA (COG0634)

Pathway or system: Purine salvage.
